Organism: Chitinophaga jiangningensis. Proteins placed by automatic annotation (unreviewed entries).

Sub-pathway: alpha-ribazole from 5,6-dimethylbenzimidazole
Step 1 of 2: nicotinate-nucleotide--dimethylbenzimidazole phosphoribosyltransferase (EC 2.4.2.21). Genes: cobT (SAMN05444266_107229, A0A1M7HHJ9)
  5,6-dimethylbenzimidazole + nicotinate beta-D-ribonucleotide = alpha-ribazole 5'-phosphate + nicotinate + H(+) [RHEA:11196]

Pathway: alpha-ribazole biosynthesis (nucleoside biosynthesis) in Chitinophaga jiangningensis.
